Carnitine biosynthesis in Chaetops frenatus

Class: Amine and polyamine biosynthesis. Proteins placed by automatic annotation (unreviewed entries).

Member: trimethyllysine dioxygenase (EC 1.14.11.8). Genes: Tmlhe (CHAFRE_R06527, A0A7L3E046)
  N(6),N(6),N(6)-trimethyl-L-lysine + 2-oxoglutarate + O2 = (3S)-3-hydroxy-N(6),N(6),N(6)-trimethyl-L-lysine + succinate + CO2 [RHEA:14181]
Member: gamma-butyrobetaine dioxygenase (EC 1.14.11.1). Genes: Bbox1 (CHAFRE_R06686, A0A7L3E4Y0)
  4-(trimethylamino)butanoate + 2-oxoglutarate + O2 = carnitine + succinate + CO2 [RHEA:24028]
